CTP biosynthesis via de novo pathway in Marinobacterium lacunae

Class: Pyrimidine metabolism. Proteins placed by automatic annotation (unreviewed entries).

Sub-pathway: UDP from UMP (UMPK route)
Step 1 of 1: UMP kinase (EC 2.7.4.22). Genes: pyrH (ADIMK_1621, A0A081G0S0)
  UMP + ATP = UDP + ADP [RHEA:24400]

Sub-pathway: CTP from UDP
Step 2 of 2: CTP synthase (glutamine hydrolyzing) (EC 6.3.4.2). Genes: pyrG (ADIMK_1606, A0A081G0Q5)
  UTP + L-glutamine + ATP + H2O = CTP + L-glutamate + ADP + phosphate + 2 H(+) [RHEA:26426]
  UTP + NH4(+) + ATP = CTP + ADP + phosphate + 2 H(+) [RHEA:16597]
  L-glutamine + H2O = L-glutamate + NH4(+) [RHEA:15889]
